L-methionine biosynthesis II (plants)

Organism: Zea mays M37W
Source: MaizeGDB_E2P2_M37W E2P2 pathway table (computationally predicted pathway/genome database)

Identifier: PWY-702
Synonyms: L-methionine biosynthesis via O-phospho-homoserine
Pathway class: L-methionine De Novo Biosynthesis
Evidence in the reference record: computational

Summary (from the reference record of this pathway):
Methionine biosynthesis in plants differs from that in microorganisms. O-phospho-homoserine, instead of O-succinyl-homoserine, is the intermediate converting homoserine to cystathionine. Plants can utilize 5-methyltetrahydropteroyltriglutamate, S-methylmethionine, and S-adenosylmethionine as methyl donors in converting homocysteine to methionine.

Reaction steps:
1. L-homoserine + ATP => H+ + O-phospho-L-homoserine + ADP (EC 2.7.1.39; HOMOSERKIN-RXN)
   enzyme: homoserine kinase, encoded by Zm00032ab268630
2. L-cysteine + O-phospho-L-homoserine => L-cystathionine + phosphate (EC 2.5.1.48; CYSPH-RXN)
   enzyme: cystathionine gamma-synthase, encoded by Zm00032ab018720, Zm00032ab050930, Zm00032ab050940, Zm00032ab408710
3. L-cystathionine => 2-aminoprop-2-enoate + L-homocysteine (EC 4.4.1.8; RXN-15131)
   no enzyme is linked to this step in the database
4. 2-aminoprop-2-enoate => 2-iminopropanoate (RXN-15124; spontaneous)
5. 2-iminopropanoate + H2O => pyruvate + ammonium (EC 3.5.99.10; RXN-15127; spontaneous)
   enzyme: 2-iminobutanoate/2-iminopropanoate deaminase, encoded by Zm00032ab337740
6. 5-methyltetrahydropteroyl tri-L-glutamate + L-homocysteine => tetrahydropteroyl tri-L-glutamate + L-methionine (EC 2.1.1.14; HOMOCYSMET-RXN)
   enzyme: 5-methyltetrahydropteroyltriglutamate--homocysteine S-methyltransferase, encoded by Zm00032ab033570, Zm00032ab055030, Zm00032ab225560
   follows step 3

Genes (9): Zm00032ab268630, Zm00032ab018720, Zm00032ab050930, Zm00032ab050940, Zm00032ab408710, Zm00032ab337740, Zm00032ab033570, Zm00032ab055030, Zm00032ab225560
